L-methionine biosynthesis via salvage pathway in Magnetovibrio blakemorei

Class: Amino-acid biosynthesis. Proteins placed by automatic annotation (unreviewed entries).

Sub-pathway: S-methyl-5-thio-alpha-D-ribose 1-phosphate from S-methyl-5'-thioadenosine (phosphorylase route)
Step 1 of 1: S-methyl-5'-thioadenosine phosphorylase (EC 2.4.2.28). Genes: mtnP (BEN30_10030, A0A1E5Q7T1)
  S-methyl-5'-thioadenosine + phosphate = 5-(methylsulfanyl)-alpha-D-ribose 1-phosphate + adenine [RHEA:11852]

Sub-pathway: L-methionine from S-methyl-5-thio-alpha-D-ribose 1-phosphate
Step 1 of 6: S-methyl-5-thioribose-1-phosphate isomerase (EC 5.3.1.23). Genes: mtnA (BEN30_10035, A0A1E5Q7H2)
  5-(methylsulfanyl)-alpha-D-ribose 1-phosphate = 5-(methylsulfanyl)-D-ribulose 1-phosphate [RHEA:19989]
  5-deoxy-alpha-D-ribose 1-phosphate = 5-deoxy-D-ribulose 1-phosphate [RHEA:61296]
